A KEGG organism pathway
Organism: Natrinema halophilum (Prokaryotes > Archaea > Methanobacteriota > Natrinema)
Genes are placed on KEGG's reference pathway by orthology. The organism may not use every step.

## Interactions and regulation (reference wiring, genes placed by orthology)
- Key: -> activation, -| inhibition, => induced expression, =| repressed expression, --- binding, -+- dissociation, ..> indirect effect, -/- lost interaction, ... state change.
- HYG82_05620 [moaD] group (HYG82_05620 [moaD], HYG82_19585 [moaD], HYG82_19915 [moaD], HYG82_20440 [moaD]) -> HYG82_11445 [MOCS2B]

## Genes
- HYG82_14705: sulfurtransferase [K01011; EC 2.8.1.1, 2.8.1.2]
- HYG82_14710: sulfurtransferase [K01011; EC 2.8.1.1, 2.8.1.2]
- HYG82_11445: molybdopterin synthase [K03635; EC 2.8.1.12]
- moaA (HYG82_04955): GTP 3',8-cyclase MoaA [K03639; EC 4.1.99.22]
- HYG82_05620: MoaD/ThiS family protein [K03636]
- HYG82_19585: MoaD/ThiS family protein [K03636]
- HYG82_19915: MoaD/ThiS family protein [K03636]
- HYG82_20440: MoaD/ThiS family protein [K03636]
- moaC (HYG82_07145): cyclic pyranopterin monophosphate synthase MoaC [K03637; EC 4.6.1.17]
- HYG82_18040: MogA/MoaB family molybdenum cofactor biosynthesis protein [K03638; EC 2.7.7.75]
- HYG82_19810: molybdenum cofactor biosynthesis protein [K03638; EC 2.7.7.75]
- HYG82_01165: tRNA sulfurtransferase [K03151; EC 2.8.1.4]
- HYG82_13400: MoaD/ThiS family protein [K03154]

The pathway described above: Sulfur relay system - Natrinema halophilum
KEGG pathway haly04122
Class: Genetic Information Processing > Folding, sorting and degradation
